# Cell cycle organisation > mitosis and meiosis > meiotic recombination > meiotic double strand break initiation > meiotic topoisomerase-VI complex

Organism: Chlamydomonas reinhardtii
Source: MapMan bin assignment (PLAZA 5.0)

Cell cycle organisation > mitosis and meiosis > meiotic recombination > meiotic double strand break initiation > meiotic topoisomerase-VI complex > accessory component MIDGET (1):
- CHLRE_02g105050v5 (uncharacterized protein)

Cell cycle organisation > mitosis and meiosis > meiotic recombination > meiotic double strand break initiation > meiotic topoisomerase-VI complex > accessory component RHL1 (1):
CHLRE_13g576500v5

Identifier: 13.3.5.2.1
Parent bin: Cell cycle organisation > mitosis and meiosis > meiotic recombination > meiotic double strand break initiation
Child terms with annotated genes: Cell cycle organisation > mitosis and meiosis > meiotic recombination > meiotic double strand break initiation > meiotic topoisomerase-VI complex > accessory component MIDGET (1); Cell cycle organisation > mitosis and meiosis > meiotic recombination > meiotic double strand break initiation > meiotic topoisomerase-VI complex > accessory component RHL1 (1)
